Pathway: Fluorobenzoate degradation - Urbifossiella limnaea
KEGG pathway uli00364
Organism: Urbifossiella limnaea (Prokaryotes > Bacteria > Planctomycetota > Urbifossiella)
The steps and any description are KEGG's general ones. This genome's genes are matched to them by orthology.
Only part of this genome's gene assignments is listed here.
Class: Metabolism > Xenobiotics biodegradation and metabolism

Reactions:
* 5-Fluoromuconolactone => 2-Maleylacetate. 5-Fluoromuconolactone + H2O <=> 2-Maleylacetate + Hydrofluoric acid (R08120, EC 3.1.1.45). Catalysed by carboxymethylenebutenolidase: clcD_2 (ETAA1_31860).
* 4-Fluoromuconolactone => 2-Maleylacetate. 4-Fluoromuconolactone + H2O <=> 2-Maleylacetate + Hydrofluoric acid (R08121, EC 3.1.1.45). Catalysed by carboxymethylenebutenolidase: clcD_2.
